L-isoleucine biosynthesis in Shewanella amazonensis SB2B

Class: Amino-acid biosynthesis. Proteins placed by automatic annotation (unreviewed entries).

Sub-pathway: 2-oxobutanoate from L-threonine
Step 1 of 1: threonine ammonia-lyase (EC 4.3.1.19). Genes: ilvA (Sama_3278, A1SAS4)
  L-threonine = 2-oxobutanoate + NH4(+) [RHEA:22108]

Sub-pathway: L-isoleucine from 2-oxobutanoate
Step 1 of 4: acetolactate synthase (EC 2.2.1.6). Genes: Sama_2018 (A1S767), Sama_2019 (A1S768), Sama_3281 (A1SAS7)
  2 pyruvate + H(+) = (2S)-2-acetolactate + CO2 [RHEA:25249]
Step 4 of 4: branched-chain-amino-acid transaminase (EC 2.6.1.42). Genes: Sama_3299 (A1SAU5)
  L-isoleucine + 2-oxoglutarate = (S)-3-methyl-2-oxopentanoate + L-glutamate [RHEA:24801]
  L-valine + 2-oxoglutarate = 3-methyl-2-oxobutanoate + L-glutamate [RHEA:24813]
  L-leucine + 2-oxoglutarate = 4-methyl-2-oxopentanoate + L-glutamate [RHEA:18321]
